Peptidoglycan biosynthesis in Sphingobium indicum UT26S

Class: Cell wall biogenesis. Proteins placed by automatic annotation (unreviewed entries).

Member: D-alanine--D-alanine ligase (EC 6.3.2.4). Genes: ddlA (SJA_C1-27880, D4Z4U0)
  2 D-alanine + ATP = D-alanyl-D-alanine + ADP + phosphate + H(+) [RHEA:11224]
Member: UDP-N-acetylmuramate dehydrogenase (EC 1.3.1.98). Genes: murB (SJA_C1-27890, D4Z4U1)
  UDP-N-acetyl-alpha-D-muramate + NADP(+) = UDP-N-acetyl-3-O-(1-carboxyvinyl)-alpha-D-glucosamine + NADPH + H(+) [RHEA:12248]
Member: glutamate racemase (EC 5.1.1.3). Genes: murI (SJA_C1-17190, D4Z1S1)
  L-glutamate = D-glutamate [RHEA:12813]
Member: UDP-N-acetylmuramoyl-L-alanine--D-glutamate ligase (EC 6.3.2.9). Genes: murD (SJA_C1-27950, D4Z4U7)
  UDP-N-acetyl-alpha-D-muramoyl-L-alanine + D-glutamate + ATP = UDP-N-acetyl-alpha-D-muramoyl-L-alanyl-D-glutamate + ADP + phosphate + H(+) [RHEA:16429]
Member: UDP-N-acetylglucosamine 1-carboxyvinyltransferase (EC 2.5.1.7). Genes: murA (SJA_C1-07980, D4YZ50)
  phosphoenolpyruvate + UDP-N-acetyl-alpha-D-glucosamine = UDP-N-acetyl-3-O-(1-carboxyvinyl)-alpha-D-glucosamine + phosphate [RHEA:18681]
Member: UDP-N-acetylmuramate--L-alanine ligase (EC 6.3.2.8). Genes: murC (SJA_C1-27910, D4Z4U3)
  UDP-N-acetyl-alpha-D-muramate + L-alanine + ATP = UDP-N-acetyl-alpha-D-muramoyl-L-alanine + ADP + phosphate + H(+) [RHEA:23372]
Member: UDP-N-acetylmuramoyl-L-alanyl-D-glutamate--2,6-diaminopimelate ligase (EC 6.3.2.13). Genes: murE (SJA_C1-27980, D4Z4V0)
  UDP-N-acetyl-alpha-D-muramoyl-L-alanyl-D-glutamate + meso-2,6-diaminopimelate + ATP = UDP-N-acetyl-alpha-D-muramoyl-L-alanyl-gamma-D-glutamyl-meso-2,6-diaminopimelate + ADP + phosphate + H(+) [RHEA:23676]
Member: peptidoglycan glycosyltransferase (EC 2.4.99.28). Genes: pbp (SJA_C1-00380, D4YWZ0), mrcA (SJA_C1-07680, D4YZ20), rodA (SJA_C1-17970, D4Z1Z9), mtgA (SJA_C1-19430, D4Z2E5), pbp (SJA_C1-22810, D4Z3D3)
  [GlcNAc-(1->4)-Mur2Ac(oyl-L-Ala-gamma-D-Glu-L-Lys-D-Ala-D-Ala)](n)-di-trans,octa-cis-undecaprenyl diphosphate + beta-D-GlcNAc-(1->4)-Mur2Ac(oyl-L-Ala-gamma-D-Glu-L-Lys-D-Ala-D-Ala)-di-trans,octa-cis-undecaprenyl diphosphate = [GlcNAc-(1->4)-Mur2Ac(oyl-L-Ala-gamma-D-Glu-L-Lys-D-Ala-D-Ala)](n+1)-di-trans,octa-cis-undecaprenyl diphosphate + di-trans,octa-cis-undecaprenyl diphosphate + H(+) [RHEA:23708]
Member: UDP-N-acetylmuramoyl-tripeptide--D-alanyl-D-alanine ligase (EC 6.3.2.10). Genes: murF (SJA_C1-27970, D4Z4U9)
  D-alanyl-D-alanine + UDP-N-acetyl-alpha-D-muramoyl-L-alanyl-gamma-D-glutamyl-meso-2,6-diaminopimelate + ATP = UDP-N-acetyl-alpha-D-muramoyl-L-alanyl-gamma-D-glutamyl-meso-2,6-diaminopimeloyl-D-alanyl-D-alanine + ADP + phosphate + H(+) [RHEA:28374]
Member: phospho-N-acetylmuramoyl-pentapeptide-transferase (EC 2.7.8.13). Genes: mraY (SJA_C1-27960, D4Z4U8)
  UDP-N-acetyl-alpha-D-muramoyl-L-alanyl-gamma-D-glutamyl-meso-2,6-diaminopimeloyl-D-alanyl-D-alanine + di-trans,octa-cis-undecaprenyl phosphate = di-trans,octa-cis-undecaprenyl diphospho-N-acetyl-alpha-D-muramoyl-L-alanyl-D-glutamyl-meso-2,6-diaminopimeloyl-D-alanyl-D-alanine + UMP [RHEA:28386]
Member: undecaprenyldiphospho-muramoylpentapeptide beta-N-acetylglucosaminyltransferase (EC 2.4.1.227). Genes: murG (SJA_C1-27930, D4Z4U5)
  di-trans,octa-cis-undecaprenyl diphospho-N-acetyl-alpha-D-muramoyl-L-alanyl-D-glutamyl-meso-2,6-diaminopimeloyl-D-alanyl-D-alanine + UDP-N-acetyl-alpha-D-glucosamine = di-trans,octa-cis-undecaprenyl diphospho-[N-acetyl-alpha-D-glucosaminyl-(1->4)]-N-acetyl-alpha-D-muramoyl-L-alanyl-D-glutamyl-meso-2,6-diaminopimeloyl-D-alanyl-D-alanine + UDP + H(+) [RHEA:31227]
Other members. Genes: mviN (SJA_C1-08280, D4YZ80), SJA_C1-13170 (D4Z0L9), SJA_C1-15480 (D4Z1A0), dacA (SJA_C1-16590, D4Z1L1), SJA_C1-21630 (D4Z315), SJA_C1-22130 (D4Z365), SJA_C1-27420 (D4Z4P4)
